AMP biosynthesis via de novo pathway in Dendrobium catenatum

Class: Purine metabolism. Proteins placed by automatic annotation (unreviewed entries).

Sub-pathway: AMP from IMP
Step 1 of 2: adenylosuccinate synthase (EC 6.3.4.4). Genes: PURA2 (MA16_Dca022098, A0A2I0WC86)
  IMP + L-aspartate + GTP = N(6)-(1,2-dicarboxyethyl)-AMP + GDP + phosphate + 2 H(+) [RHEA:15753]
Step 2 of 2: adenylosuccinate lyase (EC 4.3.2.2). Genes: MA16_Dca004250 (A0A2I0W6X2)
  N(6)-(1,2-dicarboxyethyl)-AMP = fumarate + AMP [RHEA:16853]
  (2S)-2-[5-amino-1-(5-phospho-beta-D-ribosyl)imidazole-4-carboxamido]succinate = 5-amino-1-(5-phospho-beta-D-ribosyl)imidazole-4-carboxamide + fumarate [RHEA:23920]
